Organism: Salinimonas marina. Proteins placed by automatic annotation (unreviewed entries).

Sub-pathway: 2-amino-4-hydroxy-6-hydroxymethyl-7,8-dihydropteridine diphosphate from 7,8-dihydroneopterin triphosphate
Step 3 of 4: dihydroneopterin aldolase (EC 4.1.2.25). Genes: folB (IT774_14070, A0A7S9DWE8)
  7,8-dihydroneopterin = 6-hydroxymethyl-7,8-dihydropterin + glycolaldehyde [RHEA:10540]

Sub-pathway: 7,8-dihydrofolate from 2-amino-4-hydroxy-6-hydroxymethyl-7,8-dihydropteridine diphosphate and 4-aminobenzoate
Step 1 of 2: dihydropteroate synthase (EC 2.5.1.15). Genes: folP (IT774_08905, A0A7S9DUX9)
  (7,8-dihydropterin-6-yl)methyl diphosphate + 4-aminobenzoate = 7,8-dihydropteroate + diphosphate [RHEA:19949]
Step 2 of 2: tetrahydrofolate synthase (EC 6.3.2.17); dihydrofolate synthase (EC 6.3.2.12). Genes: folC (IT774_05930, A0A7S9DZA6)
  (6S)-5,6,7,8-tetrahydrofolyl-(gamma-L-Glu)(n) + L-glutamate + ATP = (6S)-5,6,7,8-tetrahydrofolyl-(gamma-L-Glu)(n+1) + ADP + phosphate + H(+) [RHEA:10580]
  7,8-dihydropteroate + L-glutamate + ATP = 7,8-dihydrofolate + ADP + phosphate + H(+) [RHEA:23584]
  (6R)-5,10-methylenetetrahydrofolyl-(gamma-L-Glu)(n) + L-glutamate + ATP = (6R)-5,10-methylenetetrahydrofolyl-(gamma-L-Glu)(n+1) + ADP + phosphate + H(+) [RHEA:51912]
  10-formyltetrahydrofolyl-(gamma-L-Glu)(n) + L-glutamate + ATP = 10-formyltetrahydrofolyl-(gamma-L-Glu)(n+1) + ADP + phosphate + H(+) [RHEA:51904]

Sub-pathway: 5,6,7,8-tetrahydrofolate from 7,8-dihydrofolate
Step 1 of 1: dihydrofolate reductase (EC 1.5.1.3). Genes: folA (IT774_14660, A0A7S9HCM7)
  (6S)-5,6,7,8-tetrahydrofolate + NADP(+) = 7,8-dihydrofolate + NADPH + H(+) [RHEA:15009]

Not placed at a step:
Other members. Genes: folK (IT774_14065, A0A7S9DWK8), folK (IT774_01405, A0A7S9HD51)

Pathway: tetrahydrofolate biosynthesis (cofactor biosynthesis) in Salinimonas marina.
